# Ndufa11
Organism: Mus musculus (translated from human by orthology)
Evidence: text mining, prediction, high-throughput screens or automatic expansion of pathway diagrams; not curated as such by hand
Identifier: G5E814

Text-mined or predicted regulation:
Transcription factors without a cited paper, each regulates transcription of Ndufa11: Cebpa, Ctcf, E2f4, Ets1, Fos, Gata2, Tfap2c [PAZAR, DoRothEA confidence D]; Esr1 [ENCODE-proximal]